A KEGG organism pathway
Organism: Mesoplasma chauliocola (Prokaryotes > Bacteria > Mycoplasmatota > Mesoplasma)
Projected from a reference pathway through KEGG orthologs, so not all of it need apply to this organism.
Only part of this genome's gene assignments is listed here.

Reaction sequence 1
1) Acetyl-CoA <=> Acetyl phosphate. Acetyl-CoA + Orthophosphate <=> CoA + Acetyl phosphate (R00230, EC 2.3.1.8). Catalysed by phosphate acetyltransferase: pta (CK556_00295).
2) Acetyl phosphate <=> Acetate. ATP + Acetate <=> ADP + Acetyl phosphate (R00315, EC 2.7.2.1). Catalysed by acetate kinase: CK556_00300.

The pathway described above: Taurine and hypotaurine metabolism - Mesoplasma chauliocola
KEGG pathway mchc00430
Class: Metabolism > Metabolism of other amino acids

Modules complete in this genome
* Phosphate acetyltransferase-acetate kinase pathway, acetyl-CoA => acetate (M00579)
